Penicillium chrysogenum genome-scale model (ModelSEED/ModelSEEDDatabase): Valine, leucine and isoleucine degradation
Organism: Penicillium chrysogenum
21 reactions.

- 3-methyl-2-oxopentanoate + L-glutamate <-> 2-oxoglutarate + L-isoleucine in the mitochondria. L-isoleucine:2-oxoglutarate aminotransferase (EC 2.6.1.42), no gene assigned.
- (S)-3-hydroxy-3-methylglutaryl-CoA <-> H2O + trans-3-methylglutaconyl-CoA in the mitochondria. (S)-3-hydroxy-3-methylglutaryl-CoA hydro-lyase (trans-3-methylglutaconyl-CoA-forming) (EC 4.2.1.18), no gene assigned.
- (S)-3-hydroxy-3-methylglutaryl-CoA -> acetoacetate + acetyl-CoA in the mitochondria. (S)-3-hydroxy-3-methylglutaryl-CoA acetoacetate-lyase (acetyl-CoA-forming) (EC 4.1.3.4), no gene assigned.
- 3-methyl-2-oxobutanoate + lipoamide-[enzyme] -> CO2 + S-(2-methylpropionyl)-dihydrolipoamide-[enzyme] in the mitochondria. 3-methyl-2-oxobutanoate:[dihydrolipoyllysine-residue (2-methylpropanoyl)transferase] lipoyllysine 2-oxidoreductase (decarboxylating, acceptor-2-methylpropanoylating) (EC 1.2.4.4), no gene assigned.
- CoA + S-(2-methylpropionyl)-dihydrolipoamide-[enzyme] -> dihydrolipoamide-[enzyme] + isobutyryl-CoA in the mitochondria. 2-methylpropanoyl-CoA:enzyme N6-(dihydrolipoyl)lysine S-(2-methylpropanoyl)transferase (EC 2.3.1.168), no gene assigned.
- dihydrolipoamide-[enzyme] + NAD(+) -> lipoamide-[enzyme] + NADH in the mitochondria. enzyme N6-(dihydrolipoyl)lysine:NAD+ oxidoreductase (EC 1.8.1.4), no gene assigned.
- 3-methyl-2-oxopentanoate + lipoamide-[enzyme] -> CO2 + S-(2-methylbutanoyl)-dihydrolipoamide-[enzyme] in the mitochondria. (S)-3-methyl-2-oxopentanoate:[dihydrolipoyllysine-residue (2-methylpropanoyl)transferase] lipoyllysine 2-oxidoreductase (decarboxylating, acceptor-2-methylpropanoylating) (EC 1.2.4.4), no gene assigned.
- CoA + S-(2-methylbutanoyl)-dihydrolipoamide-[enzyme] -> 2-methylbutanoyl-CoA + dihydrolipoamide-[enzyme] in the mitochondria. (S)-2-methylbutanoyl-CoA:enzyme N6-(dihydrolipoyl)lysine S-(2-methylbutanoyl)transferase (EC 2.3.1.168), no gene assigned.
- 2-methylbutanoyl-CoA + FAD -> 2-methylcrotonoyl-CoA + FADH2 in the mitochondria. (S)-2-methylbutanoyl-CoA:acceptor 2,3-oxidoreductase (EC 1.3.99.2), no gene assigned.
- 2-methylcrotonoyl-CoA + H2O -> (S)-3-hydroxy-2-methylbutyryl-CoA in the mitochondria. (2S,3S)-3-hydroxy-2-methylbutanoyl-CoA hydro-liase (EC 4.2.1.17), no gene assigned.
- (S)-3-hydroxy-2-methylbutyryl-CoA + NAD(+) <-> 2-methylacetoacetyl-CoA + NADH in the mitochondria. (2S,3S)-3-hydroxy-2-methylbutanoyl-CoA:NAD+ oxidoreductase (EC 1.1.1.35), no gene assigned.
- 2-methylacetoacetyl-CoA + CoA -> acetyl-CoA + propionyl-CoA in the mitochondria. acetyl-CoA:propanoyl-CoA 2-C-acetyltransferase; 2-methylacetoacetyl-CoA thiolase (EC 2.3.1.16), no gene assigned.
- 4-methyl-2-oxopentanoate + lipoamide-[enzyme] -> CO2 + S-(3-methylbutanoyl)-dihydrolipoamide-[enzyme] in the mitochondria. 4-methyl-2-oxopentanoate:[dihydrolipoyllysine-residue (2-methylpropanoyl)transferase] lipoyllysine 2-oxidoreductase (decarboxylating, acceptor-2-methylpropanoylating) (EC 1.2.4.4), no gene assigned.
- CoA + S-(3-methylbutanoyl)-dihydrolipoamide-[enzyme] -> 3-isovaleryl-CoA + dihydrolipoamide-[enzyme] in the mitochondria. 3-methylbutanoyl-CoA:enzyme N6-(dihydrolipoyl)lysine S-(3-methylbutanoyl)transferase (EC 2.3.1.168), no gene assigned.
- 3-isovaleryl-CoA + FAD -> 3-methylbut-2-enoyl-CoA + FADH2 in the mitochondria. isovaleryl-CoA dehydrogenase (EC 1.3.99.10), no gene assigned.
- 3-methylbut-2-enoyl-CoA + ATP + CO2 + H2O -> ADP + phosphate + trans-3-methylglutaconyl-CoA in the mitochondria. 3-methylcrotonoyl-CoA:carbon-dioxide ligase (ADP-forming) (EC 6.4.1.4), no gene assigned.
- FAD + isobutyryl-CoA -> FADH2 + methacrylyl-CoA in the mitochondria. 2-methylpropanoyl-CoA:(acceptor) 2,3-oxidoreductase (EC 1.3.99.2), no gene assigned.
- H2O + methacrylyl-CoA -> (S)-3-hydroxyisobutyryl-CoA in the mitochondria. (S)-3-hydroxyisobutyryl-CoA hydro-lyase (EC 4.2.1.17), no gene assigned.
- (S)-3-hydroxyisobutyryl-CoA + H2O -> 3-hydroxy-2-methylpropanoate + CoA in the mitochondria. 3-hydroxy-2-methylpropanoyl-CoA hydrolase (EC 3.1.2.4), no gene assigned.
- 3-hydroxy-2-methylpropanoate + NAD(+) <-> 3-oxo-2-methylpropanoate + NADH in the mitochondria. 3-hydroxy-2-methylpropanoate:NAD+ oxidoreductase (EC 1.1.1.31, 1.1.1.35), no gene assigned.
- 3-oxo-2-methylpropanoate + CoA + NAD(+) -> CO2 + NADH + propionyl-CoA in the mitochondria. 2-methyl-3-oxopropanoate:NAD+ oxidoreductase (CoA-propanoylating) (EC 1.2.1.27), no gene assigned.